AGORA2 Clostridium baratii 796 15: Ubiquinone and other terpenoid-quinone biosynthesis
Organism: Clostridium baratii 796 15
13 reactions.

1. Chorismate pyruvate lyase, EC 4.1.3.40
   chorismate → 4-hydroxybenzoate + Pyruvate  (cytosol)

2. Hydroxybenzoate octaprenyltransferase, EC 2.5.1.39
   4-hydroxybenzoate + all-trans-Octaprenyl diphosphate → 3-Octaprenyl-4-hydroxybenzoate + Diphosphate  (cytosol)

3. Octaprenyl-hydroxybenzoate decarboxylase, EC 4.1.1.-
   3-Octaprenyl-4-hydroxybenzoate + proton → 2-Octaprenylphenol + Carbon dioxide  (cytosol)

4. 2-Octaprenylphenol hydroxylase (anaerobic)
   2-Octaprenylphenol + 2 ATP + 3 Water + Nicotinamide adenine dinucleotide → 2-Octaprenyl-6-hydroxyphenol + 2 ADP + 3 proton + Nicotinamide adenine dinucleotide - reduced + 2 hydrogenphosphate  (cytosol)

5. 2-octaprenyl-6-hydroxyphenol methylase, EC 2.1.1.222, 2.1.1.64
   2-Octaprenyl-6-hydroxyphenol + S-Adenosyl-L-methionine → 2-Octaprenyl-6-methoxyphenol + S-Adenosyl-L-homocysteine + proton  (cytosol)

6. 2-octaprenyl-6-methoxyphenol hydroxylase (anaerobic), EC 1.14.13.-
   2-Octaprenyl-6-methoxyphenol + 2 ATP + 3 Water + Nicotinamide adenine dinucleotide → 2-Octaprenyl-6-methoxy-1,4-benzoquinol + 2 ADP + 3 proton + Nicotinamide adenine dinucleotide - reduced + 2 hydrogenphosphate  (cytosol)

7. 2-Octaprenyl-6-methoxy-benzoquinol methylase, EC 2.1.1.201
   2-Octaprenyl-6-methoxy-1,4-benzoquinol + S-Adenosyl-L-methionine → 2-Octaprenyl-3-methyl-6-methoxy- 1,4-benzoquinol + S-Adenosyl-L-homocysteine + proton  (cytosol)

8. 2-Octaprenyl-3-methyl-6-methoxy-1,4-benzoquinol hydroxylase (anaerobic), EC 1.14.13.-
   2-Octaprenyl-3-methyl-6-methoxy- 1,4-benzoquinol + 2 ATP + 3 Water + Nicotinamide adenine dinucleotide → 2-Octaprenyl-3-methyl-5-hydroxy-6-methoxy-1,4-benzoquinol + 2 ADP + 3 proton + Nicotinamide adenine dinucleotide - reduced + 2 hydrogenphosphate  (cytosol)

9. 3-Dimethylubiquinonol 3-methyltransferase, EC 2.1.1.64
   2-Octaprenyl-3-methyl-5-hydroxy-6-methoxy-1,4-benzoquinol + S-Adenosyl-L-methionine → S-Adenosyl-L-homocysteine + proton + Ubiquinol-8  (cytosol)

10. S-adenosylmethione:2-demthylmenaquinone methyltransferase (menaquinone 7), reversed, EC 2.1.1.163
   S-Adenosyl-L-homocysteine + proton + Menaquinone 7 → 2-Demethylmenaquinone 7 + S-Adenosyl-L-methionine  (cytosol)

11. 1,4-dihydroxy-2-naphthoate polyprenyltransferase, EC 2.5.1.74
   2-Demethylmenaquinone 7 + Carbon dioxide + Nicotinamide adenine dinucleotide - reduced + Diphosphate → 1,4-Dihydroxy-2-naphthoate + all-trans-Heptaprenyl diphosphate + Nicotinamide adenine dinucleotide  (cytosol)

12. 1,4-dihydroxy-2-naphthoate octaprenyltransferase, EC 2.5.1.74
   1,4-Dihydroxy-2-naphthoate + proton + all-trans-Octaprenyl diphosphate → 2-Demethylmenaquinol 8 + Carbon dioxide + Diphosphate  (cytosol)

13. S-adenosylmethione:2-demthylmenaquinole methyltransferase (menaquinone 8), EC 2.1.1.163
   2-Demethylmenaquinol 8 + S-Adenosyl-L-methionine → S-Adenosyl-L-homocysteine + proton + Menaquinol 8  (cytosol)